A KEGG organism pathway
Organism: Denitrificimonas caeni (Prokaryotes > Bacteria > other Gammaproteobacteria > Denitrificimonas)
Projected from a reference pathway through KEGG orthologs, so not all of it need apply to this organism.

Reaction sequence 1 (genes listed for only part of it)
(1) Nitrate <=> Nitrite. Nitrite + Acceptor + H2O <=> Nitrate + Reduced acceptor (R00798, EC 1.7.99.-). Catalysed by nitrate reductase / nitrite oxidoreductase, alpha subunit: O6P33_08900; nitrate reductase / nitrite oxidoreductase, beta subunit: narH (O6P33_08905); nitrate reductase gamma subunit: narI (O6P33_08915).
(2) Nitrite => Nitric oxide. Nitric oxide + H2O + Ferricytochrome c <=> Nitrite + Ferrocytochrome c + H+ (R00783, EC 1.7.2.1). Catalysed by nitrite reductase (NO-forming) / hydroxylamine reductase: O6P33_06775. Alternatively: Nitric oxide + H2O + Oxidized azurin <=> Nitrite + Reduced azurin + H+ (R00785, EC 1.7.2.1). Catalysed by nitrite reductase (NO-forming) / hydroxylamine reductase: O6P33_06775.
(3) Nitric oxide => Nitrous oxide. 2 Nitric oxide + 2 Ferrocytochrome c + 2 H+ <=> Nitrous oxide + 2 Ferricytochrome c + H2O (R00294, EC 1.7.2.5). Catalysed by nitric oxide reductase subunit C: O6P33_06795; nitric oxide reductase subunit B: O6P33_06800.
(4) Nitrous oxide => Nitrogen. Reaction R02804. No gene is listed for this step.

Further reactions
Nitrate => Nitrite. Nitrate + Hydroquinone <=> Nitrite + Quinone + H2O (R09497, EC 1.7.5.1). Catalysed by nitrate reductase / nitrite oxidoreductase, alpha subunit: O6P33_08900; nitrate reductase / nitrite oxidoreductase, beta subunit: narH; nitrate reductase gamma subunit: narI.
Carbamoyl phosphate => Carbamate. ATP + Carbamate <=> ADP + Carbamoyl phosphate (R01395, EC 2.7.2.2). Catalysed by carbamate kinase: arcC (O6P33_11065).
Ammonia => L-Glutamine. ATP + L-Glutamate + Ammonia <=> ADP + Orthophosphate + L-Glutamine (R00253, EC 6.3.1.2). Catalysed by glutamine synthetase: glnA (O6P33_00285).
L-Glutamate <=> Ammonia. L-Glutamate + NAD+ + H2O <=> 2-Oxoglutarate + Ammonia + NADH + H+ (R00243, EC 1.4.1.3). Catalysed by glutamate dehydrogenase (NAD(P)+): O6P33_12670.
L-Glutamate <=> Ammonia. L-Glutamate + NADP+ + H2O <=> 2-Oxoglutarate + Ammonia + NADPH + H+ (R00248, EC 1.4.1.3, 1.4.1.4). Catalysed by glutamate dehydrogenase (NAD(P)+): O6P33_12670; glutamate dehydrogenase (NADP+): gdhA (O6P33_00230).
CO2 => HCO3-. HCO3- + H+ <=> CO2 + H2O (R10092, EC 4.2.1.1). Catalysed by carbonic anhydrase: can (O6P33_01025).
Hydroxylamine => Ammonia. Ammonia + NAD+ + H2O <=> Hydroxylamine + NADH + H+ (R00143, EC 1.7.99.1). Catalysed by nitrite reductase (NO-forming) / hydroxylamine reductase: O6P33_06775.

Other genes on the map
O6P33_08885: antiporter [K02575]
O6P33_08895: MFS transporter [K02575]

Name of this pathway: Nitrogen metabolism - Denitrificimonas caeni
KEGG pathway dce00910
Class: Metabolism > Energy metabolism
